Organism: Micromonospora citrea. Proteins placed by automatic annotation (unreviewed entries).

Sub-pathway: S-adenosyl-L-methionine from L-methionine
Step 1 of 1: methionine adenosyltransferase (EC 2.5.1.6). Genes: metK (GA0070606_1054, A0A1C6TYA6)
  L-methionine + ATP + H2O = S-adenosyl-L-methionine + phosphate + diphosphate [RHEA:21080]

Pathway: S-adenosyl-L-methionine biosynthesis (amino-acid biosynthesis) in Micromonospora citrea.
